# Redox homeostasis > thiol-based redox regulation > peroxiredoxin activities > atypical 2-Cys peroxiredoxin (PrxQ)

Organism: Chara braunii
Source: MapMan bin assignment (PLAZA 5.0)

Genes assigned to this bin (1):
- CBR_g31073

Identifier: 10.4.2.2
Parent bin: Redox homeostasis > thiol-based redox regulation > peroxiredoxin activities
